EMBL GEMs Streptomyces uncialis DCA2648: Arginine and proline metabolism
Organism: Streptomyces uncialis DCA2648
39 reactions and 46 genes.
The model file names no subsystems; reactions are grouped by the subsystem or pathway that their identifiers have in BiGG, VMH, KEGG or MetaCyc, so a group may be only a fragment of its pathway.

1. Acetylornithine deacetylase (ACODA), EC 3.5.1.16
   N2-Acetyl-L-ornithine + H2O => Acetate + Ornithine  (cytosol)
   Genes: WP_073795876.1 or WP_079184777.1

2. Ornithine carbamoyltransferase (OCBT), EC 2.1.3.3
   Carbamoyl phosphate + Ornithine <=> L-Citrulline + H+ + Phosphate  (cytosol)
   Genes: WP_073789537.1

3. Argininosuccinate synthase (ARGSS), EC 6.3.4.5
   L-Aspartate + ATP + L-Citrulline => AMP + N(omega)-(L-Arginino)succinate + H+ + Diphosphate  (cytosol)
   Genes: OG711_RS31850

4. Argininosuccinate lyase (ARGSL), EC 4.3.2.1
   N(omega)-(L-Arginino)succinate <=> L-Arginine + Fumarate  (cytosol)
   Genes: WP_073792174.1

5. L Arginine pyruvate transaminase (ARUH), EC 2.6.1.84
   L-Arginine + Pyruvate <=> L-Alanine + 2-Oxoarginine  (cytosol)
   Genes: WP_079184976.1

6. Oxoarginine decarboxylase (OARGDC), EC 4.1.1.75
   H+ + 2-Oxoarginine => CO2 + 4-Guanidinobutanal  (cytosol)
   Genes: WP_073785901.1

7. 4 Guanidinobutanoate (GDBTALDH), EC 1.2.1.54
   H2O + NAD+ + 4-Guanidinobutanal => 2 H+ + NADH + 4 Guanidinobutanoate  (cytosol)

8. 4-Guanidinobutanoate amidinohydrolase (GUDBUTNAH), EC 3.5.3.7
   H2O + 4 Guanidinobutanoate => 4-Aminobutanoate + Urea  (cytosol)
   Genes: WP_073794379.1

9. 4-aminobutyrate transaminase (ABTA), EC 2.6.1.19
   4-Aminobutanoate + 2-Oxoglutarate => L-Glutamate + Succinic semialdehyde  (cytosol)
   Genes: WP_073783140.1 or WP_073793360.1 or WP_073793825.1

10. N-acetylglutamate synthase (ACGS), EC 2.3.1.1
   Acetyl-CoA + L-Glutamate => N-Acetyl-L-glutamate + CoA + H+  (cytosol)
   Genes: argJ or OG711_RS22340

11. Acetylglutamate kinase (ACGK), EC 2.7.2.8
   N-Acetyl-L-glutamate + ATP => N-Acetyl-L-glutamyl 5-phosphate + ADP  (cytosol)
   Genes: WP_073786894.1 or argB

12. N-acetyl-g-glutamyl-phosphate reductase (AGPR), EC 1.2.1.38
   N-Acetyl-L-glutamate 5-semialdehyde + NADP+ + Phosphate <=> N-Acetyl-L-glutamyl 5-phosphate + H+ + NADPH  (cytosol)
   Genes: WP_073786896.1 or WP_073792181.1

13. Acetylornithine transaminase (ACOTA), EC 2.6.1.11
   N2-Acetyl-L-ornithine + 2-Oxoglutarate <=> N-Acetyl-L-glutamate 5-semialdehyde + L-Glutamate  (cytosol)
   Genes: WP_073782433.1 or WP_073792178.1

14. N-acetylornithine deacetylase (NACODA)
   N-Acetyl-L-glutamate 5-semialdehyde + H2O => Acetate + L-Glutamate 5-semialdehyde  (cytosol)
   Genes: WP_073795876.1 or WP_079184777.1

15. L-glutamate 5-semialdehyde dehydratase (spontaneous) (G5SADs)
   L-Glutamate 5-semialdehyde => 1-Pyrroline-5-carboxylate + H+ + H2O  (cytosol)
   Genes: none (spontaneous)

16. 1-pyrroline-5-carboxylate dehydrogenase (P5CD), EC 1.5.1.12
   1-Pyrroline-5-carboxylate + 2 H2O + NAD+ => L-Glutamate + H+ + NADH  (cytosol)
   Genes: WP_073793257.1

17. Glutamate 5-kinase (GLU5K), EC 2.7.2.11
   ATP + L-Glutamate => ADP + L-Glutamate 5-phosphate  (cytosol)
   Genes: proB

18. Glutamate-5-semialdehyde dehydrogenase (G5SD), EC 1.2.1.41
   L-Glutamate 5-phosphate + H+ + NADPH => L-Glutamate 5-semialdehyde + NADP+ + Phosphate  (cytosol)
   Genes: WP_073793692.1

19. Glutamate 5 semialdehyde dehydrogenase (G5SD2), EC 1.2.1.41
   L-Glutamate 5-phosphate + H+ + NADH => L-Glutamate 5-semialdehyde + NAD+ + Phosphate  (cytosol)
   Genes: WP_073793692.1

20. 2-keto-4-methylthiobutyrate transamination (UNK3), EC 2.6.1.5, 2.6.1.57
   L-Glutamate + 2-keto-4-methylthiobutyrate => 2-Oxoglutarate + L-Methionine  (cytosol)
   Genes: OG711_RS35170

21. Ornithine transaminase (ORNTA), EC 2.6.1.13
   2-Oxoglutarate + Ornithine => L-Glutamate + L-Glutamate 5-semialdehyde  (cytosol)
   Genes: WP_073782433.1 or WP_073783963.1

22. Putrescine Transaminase (PTRCTA), EC 2.6.1.82
   2-Oxoglutarate + Putrescine => 4-Aminobutanal + L-Glutamate  (cytosol)
   Genes: WP_073782433.1

23. Aminobutyraldehyde dehydrogenase (ABUTD), EC 1.2.1.3
   4-Aminobutanal + H2O + NAD+ => 4-Aminobutanoate + 2 H+ + NADH  (cytosol)
   Genes: OG711_RS15045 or WP_073793347.1 or WP_073795333.1

24. Pyrroline-5-carboxylate reductase (P5CR), EC 1.5.1.2
   1-Pyrroline-5-carboxylate + 2 H+ + NADPH => NADP+ + L-Proline  (cytosol)
   Genes: proC

25. Proline dehydrogenase (PROD2), EC 1.5.99.8
   FAD + L-Proline => 1-Pyrroline-5-carboxylate + FADH2 + H+  (cytosol)
   Genes: WP_073793256.1

26. Pyrroline-5-carboxylate reductase(nadh) (P5CRx), EC 1.5.99.8
   1-Pyrroline-5-carboxylate + 2 H+ + NADH => NAD+ + L-Proline  (cytosol)
   Genes: proC

27. Gamma-hydroxybutyrate dehydrogenase (NADH) (GHBDHx), EC 1.1.1.61
   H+ + NADH + Succinic semialdehyde <=> Gamma-hydroxybutyrate + NAD+  (cytosol)
   Genes: WP_073795883.1

28. Succinate-semialdehyde dehydrogenase (NAD) (SSALx), EC 1.2.1.24
   H2O + NAD+ + Succinic semialdehyde => 2 H+ + NADH + Succinate  (cytosol)
   Genes: OG711_RS35205 or WP_073789124.1 or WP_073789984.1 or WP_079184677.1 or (WP_073792822.1 and OG711_RS33695)

29. Succinate-semialdehyde dehydrogenase (NADP) (SSALy), EC 1.2.1.79
   H2O + NADP+ + Succinic semialdehyde => 2 H+ + NADPH + Succinate  (cytosol)
   Genes: WP_073786504.1 or OG711_RS35205 or WP_073789124.1 or WP_073792822.1 or OG711_RS33695 or WP_079184677.1 or (WP_073792822.1 and OG711_RS33695)

30. Ornithine cyclodeaminase (ORNCD), EC 4.3.1.12
   Ornithine => Ammonium + L-Proline  (cytosol)
   Genes: WP_079184581.1

31. Adenosylmethionine decarboxylase (ADMDC), EC 4.1.1.50
   S-Adenosyl-L-methionine + H+ => S-Adenosylmethioninamine + CO2  (cytosol)

32. Spermidine synthase (SPMS), EC 2.5.1.16
   S-Adenosylmethioninamine + Putrescine => 5-Methylthioadenosine + H+ + Spermidine  (cytosol)
   Genes: WP_073788366.1

33. 5  methylthioadenosine phosphorylase (MTAP), EC 2.4.2.28
   5-Methylthioadenosine + Phosphate => Adenine + 5-Methylthio-5-deoxy-D-ribose 1-phosphate  (cytosol)
   Genes: WP_079184285.1

34. 5-methylthioribose-1-phosphate isomerase (MTRI), EC 5.3.1.23
   5-Methylthio-5-deoxy-D-ribose 1-phosphate <=> 5-Methylthio-5-deoxy-D-ribulose 1-phosphate  (cytosol)
   Genes: WP_073794114.1

35. 5-Methylthio-5-deoxy-D-ribulose 1-phosphate dehydratase (MDRPD), EC 4.2.1.109
   5-Methylthio-5-deoxy-D-ribulose 1-phosphate => H2O + 2,3-diketo-5-methylthio-1-phosphopentane  (cytosol)

36. 2,3-diketo-5-methylthio-1-phosphopentane degradation reaction (DKMPPD3)
   3 H2O + 2 NAD+ + 2,3-diketo-5-methylthio-1-phosphopentane => Formate + 4 H+ + 2 NADH + Phosphate + 2-keto-4-methylthiobutyrate  (cytosol)

37. Agmatinase (AGMT), EC 3.5.3.11
   Agmatine + H2O => Putrescine + Urea  (cytosol)
   Genes: WP_073794379.1

38. Aminopeptidase (pro-gly) (AMPTASEPG)
   H2O + L-Prolinylglycine => Glycine + L-Proline  (cytosol)
   Genes: WP_073789368.1 or OG711_RS28825 or WP_079184861.1

39. Carbamoyl-phosphate synthase (glutamine-hydrolysing) (CBPS), EC 6.3.5.5
   2 ATP + L-Glutamine + H2O + Bicarbonate => 2 ADP + Carbamoyl phosphate + L-Glutamate + 2 H+ + Phosphate  (cytosol)
   Genes: WP_073791977.1 or WP_073791980.1